LPS lipid A biosynthesis in Pseudodesulfovibrio mercurii

Class: Bacterial outer membrane biogenesis. Proteins placed by automatic annotation (unreviewed entries).

Member: UDP-N-acetylglucosamine diphosphorylase (EC 2.7.7.23); glucosamine-1-phosphate N-acetyltransferase (EC 2.3.1.157). Genes: glmU (DND132_1877, F0JGG6)
  N-acetyl-alpha-D-glucosamine 1-phosphate + UTP + H(+) = UDP-N-acetyl-alpha-D-glucosamine + diphosphate [RHEA:13509]
  alpha-D-glucosamine 1-phosphate + acetyl-CoA = N-acetyl-alpha-D-glucosamine 1-phosphate + CoA + H(+) [RHEA:13725]
Member: UDP-3-O-(3-hydroxymyristoyl)glucosamine N-acyltransferase (EC 2.3.1.191). Genes: lpxD (DND132_0625, F0JG93)
  a UDP-3-O-[(3R)-3-hydroxyacyl]-alpha-D-glucosamine + a (3R)-hydroxyacyl-[ACP] = a UDP-2-N,3-O-bis[(3R)-3-hydroxyacyl]-alpha-D-glucosamine + holo-[ACP] + H(+) [RHEA:53836]
Member: lipid-A-disaccharide synthase (EC 2.4.1.182). Genes: lpxB (DND132_3280, F0JKN4)
  a lipid X + a UDP-2-N,3-O-bis[(3R)-3-hydroxyacyl]-alpha-D-glucosamine = a lipid A disaccharide + UDP + H(+) [RHEA:67828]
